Pathway: Caprolactam degradation - Niastella koreensis
KEGG pathway nko00930
Organism: Niastella koreensis (Prokaryotes > Bacteria > Bacteroidota > Niastella)
The steps and any description are KEGG's general ones. This genome's genes are matched to them by orthology.
Class: Metabolism > Xenobiotics biodegradation and metabolism

Reactions:
- epsilon-Caprolactone => 6-Hydroxyhexanoic acid. epsilon-Caprolactone + H2O <=> 6-Hydroxyhexanoic acid (R03751, EC 3.1.1.17, 3.1.1.83). Catalysed by gluconolactonase: Niako_0685, Niako_2021, Niako_3781; epsilon-lactone hydrolase: Niako_0270.
- 6-Hydroxyhexanoic acid => Adipate semialdehyde. 6-Hydroxyhexanoic acid + NADP+ <=> Adipate semialdehyde + NADPH + H+ (R05231, EC 1.1.1.2). Catalysed by alcohol dehydrogenase (NADP+): Niako_2459.
